One subsystem of Path2Models BMID000000141731, a genome-scale metabolic model of Plasmodium berghei (strain Anka): 10 reactions and 7 genes.
The model assigns no subsystems; reactions are grouped by the KEGG pathway of their KEGG reaction, so a group may be only a fragment of its pathway. Arrows are two-way because the pipeline did not curate directions.

- beta-D-fructofuranose 6-phosphate(2-) <=> alpha-D-glucose 6-phosphate(2-) in the intracellular. alpha-D-Glucose 6-phosphate ketol-isomerase (EC 5.3.1.9), encoded by PB001005_02_0 or MetaCyc_PB001005_02_0_MONOMER.
- alpha-D-glucose 6-phosphate(2-) <=> alpha-D-glucose 1-phosphate(2-) in the intracellular. alpha-D-Glucose 1-phosphate 1,6-phosphomutase (EC 5.4.2.10, 5.4.2.2, 5.4.2.5, 5.4.2.6, 5.4.2.8), encoded by PB001302_00_0 or PB300693_00_0 or MetaCyc_PB001302_00_0_MONOMER.
- H(+) + diphosphate(3-) + UDP-D-glucose(2-) <=> H(+) + UTP (3-) + alpha-D-glucose 1-phosphate(2-) in the intracellular. UTP:alpha-D-glucose-1-phosphate uridylyltransferase (EC 2.7.7.9), no gene assigned.
- H(+) + ATP + alpha-D-glucose 1-phosphate(2-) <=> diphosphate(3-) + ADP-D-glucose in the intracellular. ATP:alpha-D-glucose-1-phosphate adenylyltransferase (EC 2.7.7.27), no gene assigned.
- H(+) + alpha-D-glucose 6-phosphate(2-) + ADP <=> ATP + alpha-D-glucose in the intracellular. ATP:alpha-D-glucose 6-phosphotransferase (EC 2.7.1.1, 2.7.1.2), encoded by PB000727_00_0 or MetaCyc_PB000727_00_0_MONOMER.
- H2O + alpha-D-glucose 6-phosphate(2-) <=> phosphate + alpha-D-glucose in the intracellular. alpha-D-Glucose 6-phosphate phosphohydrolase (EC 3.1.3.9), encoded by PB000727_00_0.
- sucrose + H2O <=> beta-D-fructofuranose + alpha-D-glucose in the intracellular. sucrose alpha-glucohydrolase (EC 3.2.1.20, 3.2.1.21, 3.2.1.22, 3.2.1.26, 3.2.1.48), no gene assigned.
- H(+) + ADP + beta-D-fructofuranose 6-phosphate(2-) <=> beta-D-fructofuranose + ATP in the intracellular. ATP:D-fructose 6-phosphotransferase (EC 2.7.1.1, 2.7.1.4), encoded by PB000727_00_0.
- H(+) + sucrose + UDP <=> beta-D-fructofuranose + UDP-D-glucose(2-) in the intracellular. UDP-glucose:D-fructose 2-alpha-D-glucosyltransferase (EC 2.4.1.13), no gene assigned.
- H2O + UDP-D-glucose(2-) + 2 NAD(+) <=> 3 H(+) + 2 NADH(2-) + UDP-alpha-D-glucuronate(3-) in the intracellular. UDP-glucose:NAD+ 6-oxidoreductase (EC 1.1.1.22), no gene assigned.

Subsystem: Starch and sucrose metabolism